Organism: Mangrovihabitans endophyticus. Proteins placed by automatic annotation (unreviewed entries).

Sub-pathway: L-glutamate from L-proline
Step 1 of 2: proline dehydrogenase (EC 1.5.5.2). Genes: putA (GCM10012284_16670, A0A8J3BWH1)
  L-proline + a quinone = (S)-1-pyrroline-5-carboxylate + a quinol + H(+) [RHEA:23784]
Step 2 of 2: L-glutamate gamma-semialdehyde dehydrogenase (EC 1.2.1.88). Genes: putA (GCM10012284_20590, A0A8J3BZD9)
  L-glutamate 5-semialdehyde + NAD(+) + H2O = L-glutamate + NADH + 2 H(+) [RHEA:30235]

Pathway: L-proline degradation into L-glutamate (amino-acid degradation) in Mangrovihabitans endophyticus.
